2-carboxy-1,4-naphthoquinol biosynthesis

Organism: Oryza sativa japonica
Source: OryzaCyc PMN 17 (computationally predicted pathway/genome database)

Reaction steps:
1. chorismate <=> isochorismate (EC 5.4.4.2; ISOCHORSYN-RXN)
   enzyme: isochorismate synthase, encoded by Os09g0361500
2. H+ + isochorismate + 2-oxoglutarate => (1R,2S,5S,6S)-2-succinyl-5-enolpyruvyl-6-hydroxycyclohex-3-ene-1-carboxylate + CO2 (EC 2.2.1.9; 2.5.1.64-RXN)
   enzyme: 2-succinyl-5-enolpyruvyl-6-hydroxy-3-cyclohexene-1-carboxylic-acid synthase, encoded by Os02g0581400, Os02g0581500
3. (1R,2S,5S,6S)-2-succinyl-5-enolpyruvyl-6-hydroxycyclohex-3-ene-1-carboxylate => (1R,6R)-6-hydroxy-2-succinylcyclohexa-2,4-diene-1-carboxylate + pyruvate (EC 4.2.99.20; RXN-9310)
   no enzyme is linked to this step in the database
4. (1R,6R)-6-hydroxy-2-succinylcyclohexa-2,4-diene-1-carboxylate => 2-succinylbenzoate + H2O (EC 4.2.1.113; O-SUCCINYLBENZOATE-COA-SYN-RXN)
   enzyme: o-succinylbenzoate synthase, encoded by Os02g0581400, Os02g0581500
5. 2-succinylbenzoate + coenzyme A + ATP => 4-(2'-carboxyphenyl)-4-oxobutyryl-CoA + AMP + pyrophosphate (EC 6.2.1.26; O-SUCCINYLBENZOATE-COA-LIG-RXN)
   enzyme: o-succinylbenzoate--CoA ligase, encoded by Os08g0130400
6. H+ + 4-(2'-carboxyphenyl)-4-oxobutyryl-CoA => 1,4-dihydroxy-2-naphthoyl-CoA + H2O (EC 4.1.3.36; NAPHTHOATE-SYN-RXN)
   enzyme: 1,4-dihydroxy-2-naphthoyl-CoA synthase, encoded by Os01g0662700
7. 1,4-dihydroxy-2-naphthoyl-CoA + H2O => H+ + 1,4-dihydroxy-2-naphthoate + coenzyme A (EC 3.1.2.28; RXN-9311)
   enzyme: 1,4-dihydroxy-2-naphthoyl-CoA hydrolase, encoded by Os03g0691400, Os02g0581400, Os05g0137700, Os02g0581500

Genes (7): Os09g0361500, Os02g0581400, Os02g0581500, Os08g0130400, Os01g0662700, Os03g0691400, Os05g0137700

Identifier: PWY-5837
Pathway class: 1,4-Dihydroxy-2-Naphthoate Biosynthesis
Linked pathways: 1,4-dihydroxy-2-naphthoate -> phylloquinol biosynthesis; chorismate -> chorismate biosynthesis I
References: PMID 35901288, 23564174

Summary:
Supporting evidence for this pathway in Oryza sativa Japonica Group: This pathway is on the list of Ubiquitous Plant Pathways (UPP) that was generated for the COMET project, which includes pathways that are thought to be present in all or most land plants. All UPP pathways are automatically imported into databases regardless of Pathologic predictions. Summary from MetaCyc: General Background 1,4-dihydroxy-2-naphthoate is a branch point metabolite leading to the biosynthesis of menaquinone (vitamin K2, in bacteria), phylloquinone (vitamin K1 in plants), and many plant pigments, including some two-ring naphthoquinones (such as lawsone and juglone) and the three-ring anthraquinones (such as alizarin and munjistin). These pigments are mostly found in Rubiaceae, where at least some of them are phytoalexins involved in plant defense. Many of these pigments were used as dyes since the early human history. The benzenoid ring (or A ring) of 1,4-dihydroxy-2-naphthoate is derived from chorismate, derived via the shikimate pathway. The quinone ring (or B ring) is formed by addition of 2-oxoglutarate. About This Pathway The first step of the pathway, conversion of chorismate to isochorismate, is catalyzed by EC 5.4.4.2 (MenF). Addition of the succinic semialdehyde moiety of 2-oxoglutarate to isochorismate, catalyzed by EC 2.2.1.9 (MenD), results in the formation of the unstable compound SEPHCHC. A pyruvoyl group is subsequently eliminated by EC 4.2.99.20 (MenH), resulting in the prearomatic compound SHCHC. It has been shown that SEPHCHC also undergoes a spontaneous isomerization to iso-SEPHCHC, though it is still not known whether this isomer is also an acceptable substrate for MenH [PMID 35901288]. Dehydration of SEPHCHC by EC 4.2.1.113 (MenC) results in the benzenoid aromatic compound 2-succinylbenzoate. In a reaction that requires ATP hydrolysis, EC 6.2.1.26 (MenE) generates 4-(2'-carboxyphenyl)-4-oxobutyryl-CoA. A dehydration reaction catalyzed by EC 4.1.3.36 (MenB) results in the formation of 1,4-dihydroxy-2-naphthoyl-CoA (DHNA-CoA). The final reaction, hydrolysis of DHNA-CoA to form 1,4-dihydroxy-2-naphthoate, is catalyzed by EC 3.1.2.28 (MenI) [PMID 23564174].
